Organism: Oryza sativa Japonica Group
Source: MapMan bin assignment (MapMan store resource 541)

Genes assigned to this bin (4):
- LOC4324616 (ubiquitin C-terminal hydrolase 13)
- LOC4342469 (ubiquitin C-terminal hydrolase 12)
- LOC4352242 (ubiquitin C-terminal hydrolase 12)
- LOC9270404 (ubiquitin C-terminal hydrolase 12)

MapMan bin: DNA damage response > nucleotide excision repair (NER) > transcription-coupled nucleotide excision repair (TC-NER) > deubiquitinase (UBP12-13)
Identifier: 14.6.2.3
Parent bin: DNA damage response > nucleotide excision repair (NER) > transcription-coupled nucleotide excision repair (TC-NER)
